A KEGG organism pathway
Organism: Pleionea litopenaei (Prokaryotes > Bacteria > other Gammaproteobacteria > Pleionea)
Projected from a reference pathway through KEGG orthologs, so not all of it need apply to this organism.

Genes:
- Q9312_09915: SDR family oxidoreductase [K22605; EC 1.1.1.392]

The pathway described above: Secondary bile acid biosynthesis - Pleionea litopenaei
KEGG pathway plei00121
Class: Metabolism > Lipid metabolism
